Organism: Solanum pennellii
Source: SpennelliiCyc enzyme list, placed on PMN pathways by enzyme name (computationally predicted pathway/genome database)

Steps:
1. adenosine + ATP => H+ + AMP + ADP (EC 2.7.1.20)
   enzyme: adenosine kinase, encoded by Sopen09g002760, Sopen10g035570

Genes (2): Sopen09g002760, Sopen10g035570

The pathway described above is: adenine and adenosine salvage VI

Identifier: PWY-6619
Pathway class: Adenine and Adenosine Salvage
Evidence in the reference record: computational

Summary (from the reference record of this pathway):
Adenosine nucleotides can be synthesized de novo. In that route AMP (AMP) is synthesized via inosine-5'-phosphate (IMP) and adenylo-succinate, which is converted to AMP by the action of adenylosuccinate lyase (see adenosine nucleotides de novo biosynthesis). Note that the free base adenine or the ribonucleoside adenosine are not produced via the de novo pathway. Many organisms can also recycle adenosine nucleotides by a combination of degradation and salvage pathways. The degradation pathways are responsible for the conversion of the nucleotides to the nucleoside (adenosine) and free base form (adenine), and further degradation to compounds that can be catabolized to basic building blocks (for example, see adenosine nucleotides degradation II). However, both adenosine and adenine can be salvaged by certain enzymes, and be converted back to nucleotide form. The enzyme adenosine kinase (EC 2.7.1.20) can phosphorylate adenosine directly to the mono-nucleotide AMP. The enzyme has been described in bacteria, yeast, plants and animals [PMID 5092557, 8577746, 11115893, 16511094, 17869216, 19329636]. Other routes from adenosine to AMP involve two steps, and are described in adenine and adenosine salvage I and adenine and adenosine salvage II. Either of these routes enables the organism to salvage the degradation products of adenosine nucleotides, and recycle them back to nucleotide form.
